Path2Models BMID000000140718: Pentose and glucuronate interconversions
Organism: Acidovorax citrulli (strain AAC00-1)
5 reactions and 11 genes.
The model assigns no subsystems; reactions are grouped by the KEGG pathway of their KEGG reaction, so a group may be only a fragment of its pathway. Arrows are two-way because the pipeline did not curate directions.

1. D-Ribulose-5-phosphate 3-epimerase, EC 5.1.3.1
   D-xylulose 5-phosphate(2-) <-> D-ribulose 5-phosphate(2-)  (intracellular)
   Genes: Aave_0438 or MetaCyc_GI5W_439_MONOMER
   KEGG R01529

2. UTP:alpha-D-glucose-1-phosphate uridylyltransferase, EC 2.7.7.9
   H(+) + diphosphate(3-) + UDP-D-glucose(2-) <-> H(+) + UTP (3-) + alpha-D-glucose 1-phosphate(2-)  (intracellular)
   Genes: Aave_1991 or MetaCyc_GI5W_2019_MONOMER
   KEGG R00289

3. 2,5-dioxopentanoate:NADP+ 5-oxidoreductase, EC 1.2.1.-, 1.2.1.26, 1.2.1.3
   H2O + NADP(+) + 2,5-dioxopentanoate <-> 2 H(+) + 2-oxoglutarate + NADPH  (intracellular)
   Genes: Aave_2256 or Aave_2664 or Aave_2805 or Aave_3230 or MetaCyc_GI5W_1370_MONOMER
   KEGG R00264

4. UDP-glucose:NAD+ 6-oxidoreductase, EC 1.1.1.22
   H2O + UDP-D-glucose(2-) + 2 NAD(+) <-> 3 H(+) + 2 NADH(2-) + UDP-alpha-D-glucuronate(3-)  (intracellular)
   Genes: MetaCyc_GI5W_953_MONOMER
   KEGG R00286

5. (1->4)-alpha-D-galacturonan reducing-end-disaccharide-lyase, EC 4.2.2.2, 4.2.2.9
   4-(4-deoxy-alpha-D-gluc-4-enuronosyl)-D-galacturonate + Pectate <-> Pectate  (intracellular)
   Genes: Aave_3434
   KEGG R02361